Phosphatidylserine synthase 2 (Ptdss2, UniProt B2GV22)

Organism: Rattus norvegicus
EC: 2.7.8.29

Function
Catalyzes a base-exchange reaction in which the polar head group of phosphatidylethanolamine (PE) or phosphatidylcholine (PC) is replaced by L-serine. PTDSS2 is specific for phosphatatidylethanolamine and does not act on phosphatidylcholine (By similarity).

Reactions catalysed
PE(16:0/16:0) => PS(16:0/16:0)